Tricarboxylic acid cycle in Flavobacterium sinopsychrotolerans

Class: Carbohydrate metabolism. Proteins placed by automatic annotation (unreviewed entries).

Sub-pathway: (S)-malate from fumarate
Step 1 of 1: fumarate hydratase (EC 4.2.1.2). Genes: fumC (SAMN04487942_2114, A0A1H8MYN8)
  (S)-malate = fumarate + H2O [RHEA:12460]

Sub-pathway: oxaloacetate from (S)-malate (quinone route)
Step 1 of 1: malate dehydrogenase (quinone) (EC 1.1.5.4). Genes: mqo (SAMN04487942_1323, A0A1H8KT25)
  (S)-malate + a quinone = a quinol + oxaloacetate [RHEA:46012]

Sub-pathway: isocitrate from oxaloacetate
Step 1 of 2: citrate synthase (unknown stereospecificity) (EC 2.3.3.16); citrate (Si)-synthase (EC 2.3.3.1). Genes: SAMN04487942_3240 (A0A1H8R752)
  oxaloacetate + acetyl-CoA + H2O = citrate + CoA + H(+) [RHEA:16845]
Step 2 of 2: aconitate hydratase (EC 4.2.1.3). Genes: SAMN04487942_0331 (A0A1H8HVH1)
  citrate = D-threo-isocitrate [RHEA:10336]

Sub-pathway: succinate from succinyl-CoA (ligase route)
Step 1 of 1: succinate--CoA ligase (ADP-forming) (EC 6.2.1.5); succinate--CoA ligase (GDP-forming) (EC 6.2.1.4). Genes: sucC (SAMN04487942_1118, A0A1H8KCQ0), sucD (SAMN04487942_1833, A0A1H8M5F0)
  succinate + ATP + CoA = succinyl-CoA + ADP + phosphate [RHEA:17661]
  GTP + succinate + CoA = succinyl-CoA + GDP + phosphate [RHEA:22120]
